L-valine degradation in Litorivivens lipolytica

Class: Amino-acid degradation. Proteins placed by automatic annotation (unreviewed entries).

Member: 3-hydroxyisobutyrate dehydrogenase (EC 1.1.1.31). Genes: FHR99_000356 (A0A7W4W297)
  3-hydroxy-2-methylpropanoate + NAD(+) = 2-methyl-3-oxopropanoate + NADH + H(+) [RHEA:17681]
